Organism: Mus musculus (translated from human by orthology)

Regulation collected from pathway and interaction resources:
1. Binding partners, no direction known: [this gene product] [HINT, HPRD; PMID 10713113, 37839702, 6401713, 9214289]

Target: Ivd
Identifier: Q9JHI5
Protein name: Isovaleryl-CoA dehydrogenase, mitochondrial